DUMP biosynthesis in Hydatigera taeniaeformis

Class: Pyrimidine metabolism. Proteins placed by automatic annotation (unreviewed entries).

Sub-pathway: dUMP from dCTP (dUTP route)
Step 2 of 2: dUTP diphosphatase (EC 3.6.1.23). Genes: TTAC_LOCUS10716 (A0A0R3XB06)
  dUTP + H2O = dUMP + diphosphate + H(+) [RHEA:10248]
